# Collecting duct acid secretion - Artibeus jamaicensis (Jamaican fruit-eating bat)
KEGG pathway ajm04966
Organism: Artibeus jamaicensis (Jamaican fruit-eating bat) (Eukaryotes > Animals > Mammals > Chiroptera)
The steps and any description are KEGG's general ones. This genome's genes are matched to them by orthology.
Class: Organismal Systems > Excretory system

Genes:
ATP4A (119044216): H+/K+-exchanging ATPase subunit alpha [K01542; EC 7.2.2.19]
ATP4B (119034612): H+/K+-exchanging ATPase subunit beta [K01543; EC 7.2.2.19]
ATP6V1A (119043041): V-type proton ATPase catalytic subunit A [K02145; EC 7.1.2.2]
119058082: V-type proton ATPase catalytic subunit A [K02145; EC 7.1.2.2]
119038351: probable V-type proton ATPase subunit d [K02146]
ATP6V0D2 (119038890): V-type H+-transporting ATPase subunit d [K02146]
ATP6V0D1 (119061950): V-type proton ATPase subunit d 1 [K02146]
ATP6V1B1 (119035776): V-type proton ATPase subunit B, kidney isoform [K02147]
ATP6V1B2 (119054691): V-type proton ATPase subunit B, brain isoform [K02147]
ATP6V1C1 (119040388): V-type proton ATPase subunit C 1 [K02148]
119053349: V-type proton ATPase subunit C [K02148]
ATP6V1C2 (119053944): V-type proton ATPase subunit C 2 isoform X1 [K02148]
ATP6V1D (119034803): LOW QUALITY PROTEIN: V-type proton ATPase subunit D [K02149]
119037838: V-type proton ATPase subunit D-like [K02149]
ATP6V1E1 (119044376): V-type proton ATPase subunit E 1 [K02150]
119045594: V-type proton ATPase subunit E-like [K02150]
119049378: V-type proton ATPase subunit E 2-like [K02150]
ATP6V1E2 (119060918): V-type proton ATPase subunit E 2 isoform X1 [K02150]
ATP6V1F (119065650): V-type proton ATPase subunit F [K02151]
ATP6V1G1 (119044906): V-type proton ATPase subunit G 1 [K02152]
ATP6V1G3 (119053398): V-type proton ATPase subunit G 3 isoform X1 [K02152]
ATP6V1G2 (119053715): V-type proton ATPase subunit G 2 isoform X1 [K02152]
ATP6V0E2 (119035868): V-type proton ATPase subunit e 2 [K02153]
ATP6V0E1 (119036206): V-type proton ATPase subunit e 1 [K02153]
119039757: V-type proton ATPase subunit a3-like [K02154]
TCIRG1 (119041918): V-type proton ATPase 116 kDa subunit a3 [K02154]
ATP6V0A1 (119052127): V-type proton ATPase 116 kDa subunit a1 [K02154]
ATP6V0A4 (119059563): V-type proton ATPase 116 kDa subunit a [K02154]
ATP6V0A2 (119060701): V-type proton ATPase 116 kDa subunit a2 [K02154]
ATP6V0C (119058243): V-type proton ATPase 16 kDa proteolipid subunit [K02155]
119061974: V-type proton ATPase 16 kDa proteolipid subunit [K02155]
SLC4A1 (119061589): band 3 anion transport protein isoform X1 [K06573]
SLC12A7 (119043408): solute carrier family 12 member 7 isoform X1 [K13627]
CA2 (119043148): carbonic anhydrase 2 isoform X1 [K18245; EC 4.2.1.1]
